Na+-translocating Fd:NADH oxidoreductase in Xanthobacter dioxanivorans YN2

Genome GCF_016807805.1 (Alphaproteobacteria); 1 of 6 orthologous groups present.

- RnfB, Na+-translocating ferredoxin:NAD+ oxidoreductase RNF, RnfB subunit (COG2878; EC 7.2.1.2): EZH22_RS27005 (WP_203193432.1, 541 aa)
Not found in this genome: RnfA (COG4657), RnfC (COG4656), RnfD (COG4658), RnfE (COG4660), RnfG (COG4659)
